CDP-diacylglycerol biosynthesis in Intestinibaculum porci

Class: Phospholipid metabolism. Proteins placed by automatic annotation (unreviewed entries).

Sub-pathway: CDP-diacylglycerol from sn-glycerol 3-phosphate
Step 3 of 3: phosphatidate cytidylyltransferase (EC 2.7.7.41). Genes: SG0102_16050 (A0A3G9JL00)
  a 1,2-diacyl-sn-glycero-3-phosphate + CTP + H(+) = a CDP-1,2-diacyl-sn-glycerol + diphosphate [RHEA:16229]
